FMN biosynthesis in Sclerotinia trifoliorum

Class: Cofactor biosynthesis. Proteins placed by automatic annotation (unreviewed entries).

Sub-pathway: FMN from riboflavin (ATP route)
Step 1 of 1: riboflavin kinase (EC 2.7.1.26). Genes: SCLTRI_LOCUS9179 (A0A8H2W269)
  riboflavin + ATP = FMN + ADP + H(+) [RHEA:14357]
